Galactose metabolism in Methylomicrobium alcaliphilum 20Z
Subsystem of EMBL GEMs Methylomicrobium alcaliphilum 20Z, a genome-scale metabolic model of Methylomicrobium alcaliphilum 20Z. It holds 3 reactions.
The model file names no subsystems; reactions are grouped by the subsystem or pathway that their identifiers have in BiGG, VMH, KEGG or MetaCyc, so a group may be only a fragment of its pathway.

- Alpha-D-Galactose 1-phosphate + H+ + UTP <=> Diphosphate + UDPgalactose in the cytosol. Galactose 1 phosphate uridylyltransferase (EC 2.7.7.64), no gene assigned.
- H2O + Tryptophanyl-beta-D-glucuronide => D-Glucuronate + H+ + L-Tryptophan in the cytosol. Beta-glucuronidase (tryptophanyl), no gene assigned.
- L-Tryptophan + UDP-D-glucuronate <=> UDP + Tryptophanyl-beta-D-glucuronide in the cytosol. Glucuronosyltransferase (tryptophanyl), no gene assigned.